Valine, leucine and isoleucine biosynthesis - Microbacterium aurantiacum
KEGG pathway mcw00290
Organism: Microbacterium aurantiacum (Prokaryotes > Bacteria > Actinomycetota > Microbacterium)
Derived from the reference map by orthology, which does not show that the pathway is active here.
Only part of this genome's gene assignments is listed here.
Class: Metabolism > Amino acid metabolism

Valine/isoleucine biosynthesis, pyruvate => valine / 2-oxobutanoate => isoleucine (module M00019, complete in this genome)
(1) Pyruvate => (S)-2-Acetolactate. (S)-2-Acetolactate + CO2 <=> 2 Pyruvate (R00226, EC 2.2.1.6). Catalysed by acetolactate synthase I/II/III large subunit: A8L33_05090, A8L33_07030, A8L33_11635; acetolactate synthase I/III small subunit: A8L33_11630.
(2) (S)-2-Acetolactate <=> 3-Hydroxy-3-methyl-2-oxobutanoic acid (R05071, EC 1.1.1.86). Catalysed by ketol-acid reductoisomerase: A8L33_11625.
(3) 3-Hydroxy-3-methyl-2-oxobutanoic acid <=> (R)-2,3-Dihydroxy-3-methylbutanoate. (R)-2,3-Dihydroxy-3-methylbutanoate + NADP+ <=> 3-Hydroxy-3-methyl-2-oxobutanoic acid + NADPH + H+ (R04440, EC 1.1.1.86). Catalysed by ketol-acid reductoisomerase: A8L33_11625.
  Alternative to steps 2-3: (S)-2-Acetolactate => (R)-2,3-Dihydroxy-3-methylbutanoate. (R)-2,3-Dihydroxy-3-methylbutanoate + NADP+ <=> (S)-2-Acetolactate + NADPH + H+ (R04439, EC 1.1.1.86). Catalysed by ketol-acid reductoisomerase: A8L33_11625.
(4) (R)-2,3-Dihydroxy-3-methylbutanoate => 3-Methyl-2-oxobutanoic acid. (R)-2,3-Dihydroxy-3-methylbutanoate <=> 3-Methyl-2-oxobutanoic acid + H2O (R04441, EC 4.2.1.9). Catalysed by dihydroxy-acid dehydratase: A8L33_11640.
(5) 3-Methyl-2-oxobutanoic acid => L-Valine. L-Valine + 2-Oxoglutarate <=> 3-Methyl-2-oxobutanoic acid + L-Glutamate (R01214, EC 2.6.1.42). Catalysed by branched-chain amino acid aminotransferase: A8L33_11590.
(6) New starting compound: 2-Oxobutanoate => (S)-2-Aceto-2-hydroxybutanoate. Pyruvate + 2-Oxobutanoate <=> (S)-2-Aceto-2-hydroxybutanoate + CO2 (R08648, EC 2.2.1.6). Catalysed by acetolactate synthase I/II/III large subunit: A8L33_05090, A8L33_07030, A8L33_11635; acetolactate synthase I/III small subunit: A8L33_11630.
(7) (S)-2-Aceto-2-hydroxybutanoate <=> (R)-3-Hydroxy-3-methyl-2-oxopentanoate (R05069, EC 1.1.1.86). Catalysed by ketol-acid reductoisomerase: A8L33_11625.
(8) (R)-3-Hydroxy-3-methyl-2-oxopentanoate <=> (R)-2,3-Dihydroxy-3-methylpentanoate. (R)-2,3-Dihydroxy-3-methylpentanoate + NADP+ <=> (R)-3-Hydroxy-3-methyl-2-oxopentanoate + NADPH + H+ (R05068, EC 1.1.1.86). Catalysed by ketol-acid reductoisomerase: A8L33_11625.
(9) (R)-2,3-Dihydroxy-3-methylpentanoate => (S)-3-Methyl-2-oxopentanoic acid. (R)-2,3-Dihydroxy-3-methylpentanoate <=> (S)-3-Methyl-2-oxopentanoic acid + H2O (R05070, EC 4.2.1.9). Catalysed by dihydroxy-acid dehydratase: A8L33_11640.
(10) (S)-3-Methyl-2-oxopentanoic acid => L-Isoleucine. L-Isoleucine + 2-Oxoglutarate <=> (S)-3-Methyl-2-oxopentanoic acid + L-Glutamate (R02199, EC 2.6.1.42). Catalysed by branched-chain amino acid aminotransferase: A8L33_11590.

Leucine biosynthesis, 2-oxoisovalerate => 2-oxoisocaproate (module M00432, complete in this genome)
(1) 3-Methyl-2-oxobutanoic acid + Acetyl-CoA => alpha-Isopropylmalate. alpha-Isopropylmalate + CoA <=> Acetyl-CoA + 3-Methyl-2-oxobutanoic acid + H2O (R01213, EC 2.3.3.13). Catalysed by 2-isopropylmalate synthase: A8L33_10750.
(2) alpha-Isopropylmalate <=> (2R,3S)-3-Isopropylmalate. alpha-Isopropylmalate <=> 2-Isopropylmaleate + H2O (R03968, EC 4.2.1.33). Catalysed by 3-isopropylmalate/(R)-2-methylmalate dehydratase large subunit: A8L33_11525; 3-isopropylmalate/(R)-2-methylmalate dehydratase small subunit: A8L33_11520. Then: (2R,3S)-3-Isopropylmalate <=> 2-Isopropylmaleate + H2O (R04001, EC 4.2.1.33). Catalysed by 3-isopropylmalate/(R)-2-methylmalate dehydratase large subunit: A8L33_11525; 3-isopropylmalate/(R)-2-methylmalate dehydratase small subunit: A8L33_11520.
(3) (2R,3S)-3-Isopropylmalate => 4-Methyl-2-oxopentanoate. (2R,3S)-3-Isopropylmalate + NAD+ <=> (2S)-2-Isopropyl-3-oxosuccinate + NADH + H+ (R04426, EC 1.1.1.85). Catalysed by 3-isopropylmalate dehydrogenase: A8L33_11595. Then: 4-Methyl-2-oxopentanoate + CO2 <=> (2S)-2-Isopropyl-3-oxosuccinate (R01652). Non-enzymatic.

Isoleucine biosynthesis, pyruvate => 2-oxobutanoate (module M00535, partly present)
(1) Pyruvate => (R)-2-Methylmalate. Reaction R07399.
(2) (R)-2-Methylmalate => 2-Methylmaleate. (R)-2-Methylmalate <=> 2-Methylmaleate + H2O (R03896, EC 4.2.1.35). Catalysed by 3-isopropylmalate/(R)-2-methylmalate dehydratase large subunit: A8L33_11525; 3-isopropylmalate/(R)-2-methylmalate dehydratase small subunit: A8L33_11520.
(3) 2-Methylmaleate => D-erythro-3-Methylmalate. 2-Methylmaleate + H2O <=> D-erythro-3-Methylmalate (R03898, EC 4.2.1.35). Catalysed by 3-isopropylmalate/(R)-2-methylmalate dehydratase large subunit: A8L33_11525; 3-isopropylmalate/(R)-2-methylmalate dehydratase small subunit: A8L33_11520.
(4) D-erythro-3-Methylmalate => 2-Oxobutanoate. 2-Oxobutanoate + CO2 + NADH + H+ <=> D-erythro-3-Methylmalate + NAD+ (R00994, EC 1.1.1.85). Catalysed by 3-isopropylmalate dehydrogenase: A8L33_11595.

Further reactions
  L-Threonine => 2-Oxobutanoate. L-Threonine <=> 2-Oxobutanoate + Ammonia (R00996, EC 4.3.1.19). Catalysed by threonine dehydratase: A8L33_12495.
  3-Methyl-2-oxobutanoic acid <=> L-Valine. L-Valine + Pyruvate <=> 3-Methyl-2-oxobutanoic acid + L-Alanine (R01215, EC 2.6.1.66). Catalysed by alanine-synthesizing transaminase: A8L33_07630.
  3-Methyl-2-oxobutanoic acid => L-Valine. L-Valine + H2O + NAD+ <=> 3-Methyl-2-oxobutanoic acid + Ammonia + NADH + H+ (R01434, EC 1.4.1.9). Catalysed by leucine dehydrogenase: A8L33_13035.
  (S)-3-Methyl-2-oxopentanoic acid => L-Isoleucine. L-Isoleucine + NAD+ + H2O <=> (S)-3-Methyl-2-oxopentanoic acid + Ammonia + NADH + H+ (R02196, EC 1.4.1.9). Catalysed by leucine dehydrogenase: A8L33_13035.
  L-Leucine <=> 4-Methyl-2-oxopentanoate. L-Leucine + H2O + NAD+ <=> 4-Methyl-2-oxopentanoate + Ammonia + NADH + H+ (R01088, EC 1.4.1.9). Catalysed by leucine dehydrogenase: A8L33_13035.
  L-Leucine <=> 4-Methyl-2-oxopentanoate. L-Leucine + 2-Oxoglutarate <=> 4-Methyl-2-oxopentanoate + L-Glutamate (R01090, EC 2.6.1.42). Catalysed by branched-chain amino acid aminotransferase: A8L33_11590.

Modules complete in this genome
  Valine/isoleucine biosynthesis, pyruvate => valine / 2-oxobutanoate => isoleucine (M00019)
  Isoleucine biosynthesis, threonine => 2-oxobutanoate => isoleucine (M00570)
  Leucine biosynthesis, 2-oxoisovalerate => 2-oxoisocaproate (M00432)
